Nucleotides in Burkholderia gladioli ATCC 10248
Subsystem of EMBL GEMs Burkholderia gladioli ATCC 10248, a genome-scale metabolic model of Burkholderia gladioli ATCC 10248. It holds 3 reactions and 3 genes.
The model file names no subsystems; reactions are grouped by the subsystem or pathway that their identifiers have in BiGG, VMH, KEGG or MetaCyc, so a group may be only a fragment of its pathway.

- CMP + CTP <=> 2 CDP in the cytosol. Adenylate kinase, encoded by adk.
- CTP + DCMP <=> CDP + DCDP in the cytosol. Adenylate kinase, encoded by adk.
- ATP + H+ + Sulfate => Adenosine 5'-phosphosulfate + Diphosphate in the cytosol. Sulfate adenylyltransferase (EC 2.7.7.4), encoded by WP_036049540.1 and WP_036051937.1.